EMBL GEMs Planktotalea frisia SH6 1: Exchange and demand reactions
Organism: Planktotalea frisia SH6 1
152 reactions.

Boundary reactions, extracellular space, both ways: D-Glucose; H2O; 2-Dehydro-D-gluconate; H+; Bicarbonate; 2-Phosphoglycolate; 3,4-Dihydroxybenzoate; 3,4-Dihydroxy-trans-cinnamate; L-Leucine; 3'-AMP; 3'-cmp; 3'-GMP; 3 Hydroxyphenylacetic acid; L-alanine-D-glutamate-meso-2,6-diaminoheptanedioate; 3'-UMP; 4-Aminobenzoate; 4-Hydroxybenzaldehyde; L-Alanine; Chloride; 5-Dehydro-D-gluconate; Dextrin; Acetaldehyde; Acetate; Phosphate; R Acetoin; Ammonium; Agmatine; L-Glutamine; Glycine; L-Serine; L-Threonine; L-Arginine; Cys-Gly; N-Acetyl-D-glucosamine(anhydrous)N-Acetylmuramic acid; D Arabinose; Fe3+; L-Lysine; Ornithine; L-Aspartate; Potassium; L-Proline; Methanol; R R 2 3 Butanediol; Butanol; Butanesulfonate; Butyrate (n-C4:0); Benzaldehyde; Benzoate; Calcium; Choline sulfate; Magnesium; Mn2+; Co2+; Zinc; Succinate; Formate; Oxalate; CO2; Coenzyme A; Cu2+; Cu+; Cyanate; O2; L-Glutamate; Decanoate (n-C10:0); D-Serine; 1-deoxy-D-xylulose; D-Galacturonate; Ethanolamine; Ethanesulfonate; Ethanol; H2; Fe2+; Fe-enterobactin; Ferulate; Formamide; D-Fructose; Sn-Glycero-3-phosphocholine; Sn-Glycero-3-phospho-1-inositol; Glycerophosphoserine; Beta D-Galactose; D-Galactonate; D-Gluconate; D-Glucuronate; Glycerol 3-phosphate; Glycine betaine; Glycerol 2-phosphate; Glycerol; Guanine; Carbonic acid; Hydrogen sulfide; 3-hydroxycinnamic acid; Hexanesulfonate; L-Histidine; 4-Hydroxyphenylacetate; 3-(3-hydroxy-phenyl)propionate; Hypoxanthine; Taurine; Isobutyrate; Indole 3 acetaldehyde; L-Isoleucine; Isethionic acid; KDO(2)-lipid IV(A); Lactose; Maltoheptaose; Maltopentaose; D-Mannose 1-phosphate; D-Mannose 6-phosphate; Melibiose; L-Methionine; Molybdate; Undecaprenyl diphosphate; Methanesulfonate; Nicotinate; Nitrite; Nitrate; Octanoate (n-C8:0); Phenylacetaldehyde; Phenylacetic acid; Phthiocerol dimycocerosate A (Mtb); (R)-Pantothenate; Propionate (n-C3:0); 1-Propanol; L-Prolinylglycine; Putrescine; Pyruvate; Sulfate; L-Valine; Raffinose; Ribitol; Spermidine; Urea; D-Ribose; Salmochelin-S4; D-Sorbitol; Sulfite; Sulfur; Sucrose; Sulfoacetate; Thiamin; Toluene; Thiosulfate; Undecaprenyl phosphate; Xanthine; D-Xylose; L-Xylulose.

Boundary reactions, cytosol, leaves the system: 5'-deoxyribose; Aminoacetaldehyde; Bis-molybdopterin guanine dinucleotide; Heme O; Lipoate (protein bound); Siroheme.